MapMan bin: Secondary metabolism > terpenoids > carotenoid biosynthesis > carotenes > phytoene desaturase (PDS)
Species: Lupinus albus
Database: MapMan bin assignment (PLAZA 5.0)
Identifier: 9.1.6.1.2
Parent bin: Secondary metabolism > terpenoids > carotenoid biosynthesis > carotenes

Genes assigned to this bin (2):
- Lalb_Chr11g0075841
- Lalb_Chr23g0278241
